Galactose metabolism in Bifidobacterium oedipodis

Class: Carbohydrate metabolism. Proteins placed by automatic annotation (unreviewed entries).

Member: UDP-glucose--hexose-1-phosphate uridylyltransferase (EC 2.7.7.12). Genes: galT (G1C95_2332, A0A7Y0ERK8)
  alpha-D-galactose 1-phosphate + UDP-alpha-D-glucose = alpha-D-glucose 1-phosphate + UDP-alpha-D-galactose [RHEA:13989]
Member: UDP-glucose 4-epimerase (EC 5.1.3.2). Genes: G1C95_2333 (A0A7Y0HSG5)
  UDP-alpha-D-glucose = UDP-alpha-D-galactose [RHEA:22168]
Other members. Genes: G1C95_0972 (A0A7Y0EP73)
